Organism: Gimesia aquarii. Proteins placed by automatic annotation (unreviewed entries).

Sub-pathway: L-seryl-tRNA(Sec) from L-serine and tRNA(Sec)
Step 1 of 1: serine--tRNA ligase (EC 6.1.1.11). Genes: serS (V202x_07900, A0A517WQC6)
  tRNA(Sec) + L-serine + ATP = L-seryl-tRNA(Sec) + AMP + diphosphate + H(+) [RHEA:42580]
  tRNA(Ser) + L-serine + ATP = L-seryl-tRNA(Ser) + AMP + diphosphate + H(+) [RHEA:12292]

Pathway: selenocysteinyl-tRNA(Sec) biosynthesis (aminoacyl-trna biosynthesis) in Gimesia aquarii.
